EMBL GEMs Amorphus coralli DSM 19760: Nucleotide Metabolism
Organism: Amorphus coralli DSM 19760
3 reactions and 3 genes.
The model file names no subsystems; reactions are grouped by the subsystem or pathway that their identifiers have in BiGG, VMH, KEGG or MetaCyc, so a group may be only a fragment of its pathway.

- AMP + Inorganic triphosphate <-> ADP + Diphosphate in the cytosol. Adenylate kinase (Inorganic triphosphate) (EC 2.7.4.3), encoded by WP_018699144.1.
- ATP + Ammonium + UTP -> ADP + CTP + 2 H+ + Phosphate in the cytosol. CTP synthase  NH3 (EC 6.3.4.2), encoded by WP_018698153.1.
- H+ + H2O + 5-Methylcytosine <-> Ammonium + Thymine in the cytosol. 5-Methylcytosine aminohydrolase (EC 3.5.4.1), encoded by WP_018700461.1.

Genes: WP_018699144.1, WP_018698153.1, WP_018700461.1